# minor CHO metabolism > others;major CHO metabolism > degradation > sucrose > invertases > vacuolar;major CHO metabolism > degradation > sucrose

Organism: Chlamydomonas reinhardtii
Source: MapMan bin assignment (MapMan 3, JGI v5.5)

minor CHO metabolism > others;major CHO metabolism > degradation > sucrose > invertases > vacuolar;major CHO metabolism > degradation > sucrose > invertases (2):
CHLRE_12g488000v5, CHLRE_12g507051v5

Parent bin: minor CHO metabolism > others;major CHO metabolism > degradation > sucrose > invertases > vacuolar;major CHO metabolism > degradation
Child terms with annotated genes: minor CHO metabolism > others;major CHO metabolism > degradation > sucrose > invertases > vacuolar;major CHO metabolism > degradation > sucrose > invertases (2)
